Pathway: Pyruvate metabolism - Ruminococcaceae bacterium CPB6
KEGG pathway rbp00620
Organism: Ruminococcaceae bacterium CPB6 (Prokaryotes > Bacteria > Clostridia > unclassified Oscillospiraceae)
Derived from the reference map by orthology, which does not show that the pathway is active here.
Class: Metabolism > Carbohydrate metabolism

[Phosphate acetyltransferase-acetate kinase pathway, acetyl-CoA => acetate (module M00579, complete in this genome)]
1) Acetyl-CoA <=> Acetyl phosphate. Acetyl-CoA + Orthophosphate <=> CoA + Acetyl phosphate (R00230, EC 2.3.1.8). Catalysed by phosphate acetyltransferase: B6259_07835.
2) Acetyl phosphate <=> Acetate. ATP + Acetate <=> ADP + Acetyl phosphate (R00315, EC 2.7.2.1). Catalysed by acetate kinase: B6259_03430.

[Further reactions]
Pyruvate <=> Acetyl-CoA. 2 Reduced ferredoxin + Acetyl-CoA + CO2 + 2 H+ <=> 2 Oxidized ferredoxin + Pyruvate + CoA (R01196, EC 1.2.7.1). Catalysed by pyruvate-ferredoxin/flavodoxin oxidoreductase: B6259_09140.
Pyruvate <=> Acetyl-CoA. Pyruvate + CoA + Oxidized flavodoxin <=> Acetyl-CoA + CO2 + Reduced flavodoxin (R10866, EC 1.2.8.1). Catalysed by pyruvate-ferredoxin/flavodoxin oxidoreductase: B6259_09140.
Pyruvate <=> Phosphoenolpyruvate. ATP + Pyruvate + Orthophosphate <=> AMP + Phosphoenolpyruvate + Diphosphate (R00206, EC 2.7.9.1). Catalysed by pyruvate, orthophosphate dikinase: B6259_00120.
Phosphoenolpyruvate => Pyruvate. ATP + Pyruvate <=> ADP + Phosphoenolpyruvate (R00200, EC 2.7.1.40). Catalysed by pyruvate kinase: B6259_02340.
Acetyl phosphate => Acetate. Acetyl phosphate + H2O <=> Acetate + Orthophosphate (R00317, EC 3.6.1.7). Catalysed by acylphosphatase: B6259_07785.
Acetate <=> Acetyl-CoA. ATP + Acetate + CoA <=> ADP + Acetyl-CoA + Orthophosphate (R00229, EC 6.2.1.13). Catalysed by acetate---CoA ligase (ADP-forming) subunit alpha: B6259_02525.
Acetyl-CoA + Formate <=> Pyruvate. Acetyl-CoA + Formate <=> CoA + Pyruvate (R00212, EC 2.3.1.54). Catalysed by formate C-acetyltransferase: B6259_09910.
Acetyl-CoA => Acetoacetyl-CoA. 2 Acetyl-CoA <=> CoA + Acetoacetyl-CoA (R00238, EC 2.3.1.9). Catalysed by acetyl-CoA C-acetyltransferase: B6259_06370.
(S)-Malate <=> Pyruvate. (S)-Malate + NAD+ <=> Pyruvate + CO2 + NADH + H+ (R00214, EC 1.1.1.38). Catalysed by malate dehydrogenase (oxaloacetate-decarboxylating): B6259_02155.
Acetyl-CoA => Malonyl-CoA. ATP + Acetyl-CoA + HCO3- <=> ADP + Orthophosphate + Malonyl-CoA (R00742, EC 6.4.1.2). Catalysed by acetyl-CoA carboxylase, biotin carboxylase subunit: B6259_05545; acetyl-CoA carboxylase carboxyl transferase subunit alpha: B6259_05535; acetyl-CoA carboxylase carboxyl transferase subunit beta: B6259_05540; acetyl-CoA carboxylase biotin carboxyl carrier protein: B6259_05555.
Acetyl-CoA => alpha-Isopropylmalate. alpha-Isopropylmalate + CoA <=> Acetyl-CoA + 3-Methyl-2-oxobutanoic acid + H2O (R01213, EC 2.3.3.13). Catalysed by 2-isopropylmalate synthase: B6259_09010.
(R)-Lactate => Pyruvate. (R)-Lactate + 2 NAD+ + 2 Reduced ferredoxin <=> Pyruvate + 2 NADH + 2 Oxidized ferredoxin (R13049, EC 1.1.1.436). Catalysed by lactate dehydrogenase (NAD+,ferredoxin) subunit LctD: B6259_01780.
Phosphoenolpyruvate => Pyruvate. Nucleoside triphosphate + Pyruvate <=> NDP + Phosphoenolpyruvate (R02320, EC 2.7.1.40). Catalysed by pyruvate kinase: B6259_02340.
Oxaloacetate <=> Phosphoenolpyruvate. GTP + Oxaloacetate <=> GDP + Phosphoenolpyruvate + CO2 (R00431, EC 4.1.1.32). Catalysed by phosphoenolpyruvate carboxykinase (GTP): B6259_09260.
Oxaloacetate <=> Phosphoenolpyruvate. ITP + Oxaloacetate <=> IDP + Phosphoenolpyruvate + CO2 (R00726, EC 4.1.1.32). Catalysed by phosphoenolpyruvate carboxykinase (GTP): B6259_09260.
(S)-Malate <=> Fumarate. (S)-Malate <=> Fumarate + H2O (R01082, EC 4.2.1.2). Catalysed by fumarate hydratase subunit alpha: B6259_07360; fumarate hydratase subunit beta: B6259_07275.
(S)-Lactate <=> Pyruvate. (S)-Lactate + NAD+ <=> Pyruvate + NADH + H+ (R00703, EC 1.1.1.27). Catalysed by L-lactate dehydrogenase: B6259_09855.
(S)-Lactate <=> (R)-Lactate (R01450, EC 5.1.2.1). Catalysed by lactate racemase: B6259_01775.
(S)-Lactate => Pyruvate. (S)-Lactate + 2 NAD+ + 2 Reduced ferredoxin <=> Pyruvate + 2 NADH + 2 Oxidized ferredoxin (R13050, EC 1.1.1.436). Catalysed by lactate dehydrogenase (NAD+,ferredoxin) subunit LctD: B6259_01780.
(R)-S-Lactoylglutathione => (R)-Lactate. (R)-S-Lactoylglutathione + H2O <=> Glutathione + (R)-Lactate (R01736, EC 3.1.2.6). Catalysed by hydroxyacylglutathione hydrolase: B6259_07430.

[Modules complete in this genome]
Phosphate acetyltransferase-acetate kinase pathway, acetyl-CoA => acetate (M00579)
Pyruvate oxidation, pyruvate => acetyl-CoA (M00307)
